Organism: Streptomyces cellostaticus. Proteins placed by automatic annotation (unreviewed entries).

Other members. Genes: AQI88_27325 (A0A101NI45), AQI88_20070 (A0A101NKK8), AQI88_19650 (A0A101NL55)

Pathway: mycobactin biosynthesis (siderophore biosynthesis) in Streptomyces cellostaticus.
